One subsystem of Gut microbiome atlas model msp_0480, a genome-scale metabolic model of unclassified Lachnospiraceae (metagenomic species pangenome msp_0480): 23 reactions.
The model file names no subsystems; reactions are grouped by the subsystem or pathway that their identifiers have in BiGG, VMH, KEGG or MetaCyc, so a group may be only a fragment of its pathway.

1. Hexosaminidase, EC 3.2.1.52
   H2O + Chitobiose → 2 N-Acetyl-D-glucosamine  (cytosol)

2. UDPglucose 4,6-hydro-lyase, EC 4.2.1.76
   UDP-glucose → H2O + UDP-4-oxo-6-deoxy-D-glucose  (cytosol)

3. N-Acetyl-D-glucosamine-6-phosphate amidohydrolase, EC 3.5.1.25
   H2O + N-Acetyl-D-glucosamine 6-phosphate → Acetate + D-Glucosamine phosphate  (cytosol)

4. D-Glucosamine-6-phosphate ketol-isomerase(deaminating), EC 3.5.99.6
   H2O + D-Glucosamine phosphate ⇌ NH3 + D-fructose-6-phosphate  (cytosol)

5. D-Glucosamine 1-phosphate 1,6-phosphomutase, EC 5.4.2.10, 5.4.2.2
   D-Glucosamine1-phosphate ⇌ D-Glucosamine phosphate  (cytosol)

6. N-Acetyl-D-glucosamine 6-phosphate 2-epimerase, EC 5.1.3.9
   N-Acetyl-D-glucosamine 6-phosphate ⇌ N-Acetylmannosamine 6-phosphate  (cytosol)

7. N-Acetylneuraminate 9-phosphate pyruvate-lyase, EC 2.5.1.56, 2.5.1.57
   H2O + Phosphoenolpyruvate + N-Acetylmannosamine 6-phosphate → Phosphate + H+ + N-Acetylneuraminate 9-phosphate  (cytosol)

8. CTP:N-acylneuraminate cytidylyltransferase, EC 2.7.7.43
   CTP + NeuNGc → PPi + CMP-NeuNGc  (cytosol)

9. Acetyl-CoA:D-glucosamine-1-phosphate N-acetyltransferase, EC 2.3.1.157, 2.3.1.4
   Acetyl-CoA + D-Glucosamine1-phosphate → CoA + H+ + N-Acetyl-D-glucosamine1-phosphate  (cytosol)

10. UTP:N-acetyl-alpha-D-glucosamine-1-phosphate uridylyltransferase, EC 2.7.7.23
   UTP + N-Acetyl-D-glucosamine1-phosphate ⇌ PPi + UDP-N-acetylglucosamine  (cytosol)

11. UDP-N-acetyl-D-glucosamine 2-epimerase, EC 5.1.3.14
   UDP-N-acetylglucosamine ⇌ UDP-N-acetyl-D-mannosamine  (cytosol)

12. rxn01953, EC 3.1.4.-, 5.1.3.14
   H2O + UDP-N-acetyl-D-mannosamine → UDP + N-Acetyl-D-mannosamine  (cytosol)

13. N-Acetylneuraminate pyruvate-lyase (pyruvate-phosphorylating), EC 2.5.1.56, 4.1.3.19
   H2O + Phosphoenolpyruvate + N-Acetyl-D-mannosamine → Phosphate + H+ + Neu5Ac  (cytosol)

14. CTP:N-acylneuraminate cytidylyltransferase, EC 2.7.7.43
   CTP + Neu5Ac → PPi + CMP-N-acetylneuraminate  (cytosol)

15. N-Acetylneuraminate pyruvate-lyase, EC 4.1.3.3
   Neu5Ac ⇌ Pyruvate + N-Acetyl-D-mannosamine  (cytosol)

16. Phosphoenolpyruvate:UDP-N-acetyl-D-glucosamine, EC 2.5.1.7
   UDP-N-acetylglucosamine + Phosphoenolpyruvate ⇌ Phosphate + H+ + UDP-N-acetylglucosamine enolpyruvate  (cytosol)

17. UDP-N-acetylmuramate:NADP+ oxidoreductase, EC 1.1.1.158
   NADH + H+ + UDP-N-acetylglucosamine enolpyruvate → NAD + UDP-MurNAc  (cytosol)

18. UDP-N-acetylmuramate:NADP+ oxidoreductase, EC 1.1.1.158
   NADPH + H+ + UDP-N-acetylglucosamine enolpyruvate → NADP + UDP-MurNAc  (cytosol)

19. rxn07473, EC 1.1.1.-
   NAD + UDPglucuronate ⇌ NADH + CO2 + UDP-L-Ara4O  (cytosol)

20. rxn07474, EC 2.6.1.-
   2-Oxoglutarate + UDP-L-Ara4N → L-Glutamate + UDP-L-Ara4O  (cytosol)

21. rxn07475, EC 2.1.2.-
   10-Formyltetrahydrofolate + UDP-L-Ara4N → H+ + Tetrahydrofolate + UDP-L-Ara4FN  (cytosol)

22. rxn07476, EC 2.7.8.-
   Undecaprenylphosphate + UDP-L-Ara4FN ⇌ UDP + Undecaprenyl phosphate alpha-L-Ara4FN  (cytosol)

23. Protein-N(pai)-phosphohistidine:sugar N(pai)-phosphotransferase, EC 2.7.1.69
   N-Acetylmuramate + Protein N-pros-phosphohistidine ⇌ Protein histidine + MurNAc 6-phosphate  (cytosol)

Subsystem: Amino sugar and nucleotide sugar metabolism